Protein homeostasis > ubiquitin-proteasome system > 26S proteasome > regulation > regulatory protein (PTRE1)
Elaeis guineensis, MapMan bin assignment (PLAZA 5.0)

Identifier: 19.2.5.3.1
Parent bin: Protein homeostasis > ubiquitin-proteasome system > 26S proteasome > regulation

Genes assigned to this bin (1):
- p5.00_sc00410_p0017
